Cysteine degradation

Organism: Sorghum bicolor
Source: Plant Reactome R-SBI-1119612; GO: L-cysteine catabolic process (GO:0019448)

Inferred computationally, by protein orthology, from the curated rice pathway; names of forms and residue numbers follow that pathway's proteins.

Part of: Amino acid catabolism

Steps (the source gives no order; links and order are inferred where one step's product is used by another):

Step 1. Formation of sulfite
Reaction: S-sulfanylglutathione + H2O + O2 → sulfite(2-) + GSH
Takes place in: mitochondrial matrix
Catalysed by: LOC8060399, sulfur dioxygenase activity (EC 1.13.11.18)
Where:
  GSH = glutathione
Next: step 2

Step 2. Conversion of sulfite to sulfate
Reaction: H2O + sulfite(2-) + O2 → H2O2 + SO4(2-)
Takes place in: mitochondrial matrix
Catalysed by: LOC8075970, sulfite oxidase activity (EC 1.8.3.1)
Where:
  SO4(2-) = sulfate

Step 3. Conversion of L-Cys to L-Ala
Reaction: a protein L-cysteine + L-Cys → L-Ala + a protein-S-sulfanylcysteine
Takes place in: mitochondrial matrix
Catalysed by: LOC110432933, cysteine desulfurase activity (EC 2.8.1.7)
Where:
  L-Cys = L-cysteine zwitterion
  L-Ala = L-alanine zwitterion

Step 4. Conversion of L-Cys to sulfide
Reaction: H2O + L-Cys → NH3 + S(2-) + PYR
Takes place in: peroxisomal matrix
Catalysed by: LOC8078148, L-cysteine desulfhydrase activity (EC 4.4.1.1)
Where:
  S(2-) = sulfide(2-)
  PYR = pyruvate

Step 5. Conversion of L-Cys to sulfide
Reaction: H2O + L-Cys → NH3 + PYR + S(2-)
Takes place in: cytosol
Catalysed by: LOC110433861, L-cysteine desulfhydrase activity (EC 4.4.1.1)

Step 6. Conversion of 3-mercaptopyruvate to pyruvate
Reaction: 3MPYR + HCN → HSCN + PYR
Takes place in: mitochondrial matrix
Catalysed by: LOC8070128 [cytosol], 3-mercaptopyruvate sulfurtransferase activity (EC 2.8.1.2)
Where:
  3MPYR = 3-mercaptopyruvate
  HCN = hydrogen cyanide
  HSCN = thiocyanate

Members (6): LOC110432933, LOC110433861, LOC8060399, LOC8070128, LOC8075970, LOC8078148